Neuroactive ligand-receptor interaction - Ctenopharyngodon idella (grass carp)
KEGG pathway cide04080
Organism: Ctenopharyngodon idella (grass carp) (Eukaryotes > Animals > Fishes > Cypriniformes)
The steps and any description are KEGG's general ones. This genome's genes are matched to them by orthology.
Class: Environmental Information Processing > Signaling molecules and interaction

Interactions and regulation (reference wiring, genes placed by orthology):
  Key: -> activation, -| inhibition, => induced expression, =| repressed expression, --- binding, -+- dissociation, ..> indirect effect, -/- lost interaction, ... state change.
  Acetylcholine -> chrm1b group (chrm1b, chrm1a, chrm2b, chrm2a, chrm3a, chrm4b, chrm4a, chrm5a, chrm5b, 127523589 [CHRM3], 127523590 [CHRM3], 127498922 [CHRM5])
  L-Adrenaline/L-Noradrenaline -> adra1aa group (adra1aa, adra1ab, adra1bb, adra1ba, adra1d, adra2a, adra2b, adra2da, adra2db, adra2c, adrb1, adrb2a, adrb3a, adrb3b, 127514948 [ADRA1B], 127507782 [ADRA2B])
  Dopamine -> drd2b/drd3
  pomca/pomcb -> mc1r group (mc1r, mc2r, mc3r, mc4r)
  prss1 group (prss1, zmp:0000001088, f2, plg, 127496690 [PRSS1_2_3], 127499877 [PRSS1_2_3], 127499878 [PRSS1_2_3], 127499879 [PRSS1_2_3], 127499880 [PRSS1_2_3], 127499881 [PRSS1_2_3], 127499884 [PRSS1_2_3], 127499885 [PRSS1_2_3], 127500254 [PRSS1_2_3], 127505546 [PRSS1_2_3], si:dkey-33m11.8, 127524638 [PRSS1_2_3], 127502762 [PLG]) -> f2r group (f2r, 127503418 [F2R], 127503420 [F2R], 127503421 [F2R], 127503422 [F2R], 127503991 [F2R], 127518493 [F2R], 127503748 [F2RL2], si:ch211-132p1.2)
  uts2a/uts2b/uts2d -> uts2r5
  avp -> avpr1aa/avpr1ab/avpr2aa
  Anandamide/2-Arachidonoylglycerol -> cnr1/cnr2
  2-Acetyl-1-alkyl-sn-glycero-3-phosphocholine -> 127498677 [PTAFR]/127498683 [PTAFR]/127498684 [PTAFR]
  calca group (calca, adma, adm2a, 127506982 [CALC], 127510773 [IAPP]) -> calcr group (calcr, calcrl2, calcrlb, calcrla)
  crhb/ucn1 -> crhr1/crhr2
  Calcitonin -> calcr group
  lypd6/lypd6b -> chrna1 group (chrna1, chrna3, chrna4b, chrna5, chrna6, chrnb4, chrnd, chrne, chrng)
  N-Acetylaspartylglutamate -> grin2ca group (grin2ca, grin2da, grin3a, 127504058 [GRIN1], 127525310 [GRIN1])
  4-Aminobutanoate -> gabrb1 group (gabrb1, gabrd, gabrb4, 127494528 [GABRA], 127503994 [GABRB])
  Acetylcholine -> chrna1 group
  Serotonin -> htr1d group (htr1d, htr1ab, htr1aa, htr2ab, htr2cl1, htr2b, htr4, htr5aa, htr6, htr7a, si:dkey-247m21.3, 127511183 [HTR4])
  Histamine -> hrh1
  Tyramine/Tryptamine/Octopamine -> 127502526 [TAAR]
  prlh2/prlh -> prlh2r group (prlh2r, prlhr2a, prlhr2b, si:dkey-202l22.3)
  gnrh3/gnrh2 -> gnrhr3 group (gnrhr3, gnrhr4, gnrhr1, gnrhr2)
  trh -> trhr2/127517461 [TRHR]/127517462 [TRHR]
  127523644 [GIP] -> gipr
  gcgb -> gcgrb
  gcgb -> 127523978 [GLP2R]
  ATP/UTP/ADP -> p2rx2/p2rx3b/p2rx7
  L-Glutamate -> gria2a group (gria2a, grik3, grik4, grid2, grin2ca, grin2da, grin3a, 127504058 [GRIN1], 127525310 [GRIN1])
  L-Aspartate -> gria2a group
  L-Cysteate -> gria2a group
  L-Homocysteic acid -> gria2a group
  agt -> agtr1b/agtr1a/agtr2
  npy/pyya -> npy4r/gpr83
  cga -> fshr
  lhb/cga -> lhcgr
  tshba/cga/127504970 [TSHB] -> tshr
  gpha2/gphb5 -> tshr
  Melatonin -> mtnr1ab/mtnr1aa
  1-Acyl-sn-glycerol 3-phosphate -> lpar4 group (lpar4, lpar1, lpar2a, lpar2b, lpar3)
  ghrh -> ghrhrl
  pth1b/pth2 -> pth1r/pth2rb
  Glycine -> glra1/glra2/glra3
  beta-Alanine -> glra1/glra2/glra3
  Taurine -> glra1/glra2/glra3
  N-Arachidonyldopamine -> trpv1
  kng1 -> bdkrb2/bdkrb1/si:dkey-63b1.1
  Bombesin -> nmbr/grpr
  nts -> ntsr1
  pomca group (pomca, pomcb, penka, penkb, pdyn, pnoca, pnocb) -> oprk1/oprm1/127505488 [OPRL1]
  Morphine -> oprk1/oprm1/127505488 [OPRL1]
  Endomorphin-1/Endomorphin-2 -> oprk1/oprm1/127505488 [OPRL1]
  Prostaglandin E2 -> ptger1c group (ptger1c, ptger3, ptger4a, 127499985 [PTGER4])
  Sphingosine 1-phosphate/Sphinganine 1-phosphate -> s1pr1/s1pr2/s1pr4
  Leukotriene B4 -> ltb4r group (ltb4r, ltb4r2b, si:dkey-148a17.6, si:dkey-148a17.5, 127499646 [LTB4R2])
  N-Oleoyldopamine -> trpv1
  Anandamide -> trpv1
  Porphyrin -> tspo
  Palmitoylethanolamide -> trpv1
  c5 -> 127520979 [C5AR1]
  ccka/cckb -> cckar
  oxt/127517392 [OXT] -> oxtra
  sst1.1/sst1.2 -> sstr3a/sst3b/127523500 [SSTR2]
  Prostaglandin F2alpha -> ptgfr
  Prostaglandin I2 -> ptgir
  Thromboxane A2 -> tbxa2r
  rln1/rln3a/rln3b -> rxfp1 group (rxfp1, rxfp2a, rxfp3.3a3, rxfp3.3a1)
  L-Glutamate/L-Aspartate/L-Cysteate -> grm1b group (grm1b, grm1a, grm3, grm4, grm6a, grm6b, grm7, grm8b, grm8a)
  smtla/gh1 -> 127516116 [GHR]
  Cortisol -> nr3c1/127504097 [NR3C1]
  Triiodothyronine/Thyroxine -> thraa/thrab/thrb
  edn1/edn2/127522973 [EDN3] -> ednrab/ednraa
  gal/gall -> galr1a
  spx -> galr1a
  tac1 -> tacr1a
  tac1 -> tacr2
  tac3a -> 127504530 [TACR3]
  Adenosine -> adora1b group (adora1b, adora2aa, adora2b, 127514476 [ADORA1], 127503406 [ADORA2A], 127525211 [ADORA2A], 127498035 [ADORA3])
  ATP/UTP/ADP -> p2ry1 group (p2ry1, p2ry4, p2ry10, lpar4, p2ry8, p2ry11, p2ry13, 127499991 [P2RY2], si:dkey-78k11.9, 127500069 [P2RY6], si:dkey-3k24.8)
  4-Aminobutanoate -> gpr156
  lepa/lepb -> lepr
  Progesterone -> pgrmc2/pgrmc1
  Progesterone -> paqr9
  Progesterone -> pgrmc2/pgrmc1

Genes:
  prss1 (127496689): trypsin-1 [K01312; EC 3.4.21.4]
  127496690: trypsin-2-like isoform X1 [K01312; EC 3.4.21.4]
  127499877: trypsin-2-like [K01312; EC 3.4.21.4]
  127499878: trypsin-2-like [K01312; EC 3.4.21.4]
  127499879: trypsin-2-like [K01312; EC 3.4.21.4]
  127499880: trypsin-2-like [K01312; EC 3.4.21.4]
  127499881: trypsin-2-like [K01312; EC 3.4.21.4]
  127499884: trypsin-1-like isoform X1 [K01312; EC 3.4.21.4]
  127499885: trypsin-2-like [K01312; EC 3.4.21.4]
  127500254: trypsin I-P1-like [K01312; EC 3.4.21.4]
  zmp:0000001088 (127505532): trypsin [K01312; EC 3.4.21.4]
  127505546: trypsin I-P1-like [K01312; EC 3.4.21.4]
  si:dkey-33m11.8 (127523042): trypsin-3 [K01312; EC 3.4.21.4]
  127524638: trypsin-2-like [K01312; EC 3.4.21.4]
  f2 (127516001): prothrombin isoform X1 [K01313; EC 3.4.21.5]
  127502762: plasminogen-like [K01315; EC 3.4.21.7]
  plg (127502763): plasminogen [K01315; EC 3.4.21.7]
  kng1 (127521381): kininogen-1 [K03898]
  127503418: coagulation factor II (thrombin) receptor [K03914]
  127503420: coagulation factor II (thrombin) receptor [K03914]
  127503421: coagulation factor II (thrombin) receptor [K03914]
  127503422: coagulation factor II (thrombin) receptor [K03914]
  127503991: coagulation factor II (thrombin) receptor [K03914]
  f2r (127512494): coagulation factor II (thrombin) receptor [K03914]
  127518493: coagulation factor II (thrombin) receptor [K03914]
  bdkrb2 (127498102): bradykinin receptor B2 [K03916]
  bdkrb1 (127498731): bradykinin receptor B2 [K03916]
  si:dkey-63b1.1 (127501852): B2 bradykinin receptor [K03916]
  c3a.6 (127512252): complement component c3a, duplicate 6 [K03990]
  127512476: complement C3-like isoform X1 [K03990]
  127512656: complement C3-like isoform X1 [K03990]
  c5 (127512645): complement component 5 [K03994]
  127520979: C3a anaphylatoxin chemotactic receptor [K04010]
  chrm1b (127512264): muscarinic acetylcholine receptor M1 [K04129]
  chrm1a (127525693): muscarinic acetylcholine receptor M1 [K04129]
  chrm2b (127507682): muscarinic acetylcholine receptor M2 [K04130]
  chrm2a (127510744): muscarinic acetylcholine receptor M2 [K04130]
  chrm3a (127498225): muscarinic acetylcholine receptor M3 [K04131]
  127523589: muscarinic acetylcholine receptor M3 [K04131]
  127523590: muscarinic acetylcholine receptor M3 [K04131]
  chrm4b (127507477): muscarinic acetylcholine receptor M4 [K04132]
  chrm4a (127516337): muscarinic acetylcholine receptor M4 [K04132]
  127498922: muscarinic acetylcholine receptor M5 [K04133]
  chrm5a (127499062): muscarinic acetylcholine receptor M5 [K04133]
  chrm5b (127501877): muscarinic acetylcholine receptor M5 [K04133]
  adra1aa (127518113): adrenoceptor alpha 1Aa [K04135]
  adra1ab (127520385): alpha-1A adrenergic receptor [K04135]
  adra1bb (127494234): adrenoceptor alpha 1Bb [K04136]
  adra1ba (127504267): alpha-1A adrenergic receptor [K04136]
  127514948: alpha-1A adrenergic receptor-like [K04136]
  adra1d (127511162): alpha-1D adrenergic receptor isoform X1 [K04137]
  adra2a (127520547): adrenergic receptor alpha-2A [K04138]
  127507782: alpha-2B adrenergic receptor-like [K04139]
  adra2b (127518004): alpha-2B adrenergic receptor [K04139]
  adra2da (127494245): alpha-2Da adrenergic receptor [K04140]
  adra2db (127503187): alpha-2Db adrenergic receptor [K04140]
  adra2c (127519957): alpha-2C adrenergic receptor [K04140]
  adrb1 (127523295): adrenergic receptor beta-1 [K04141]
  adrb2a (127494601): adrenoceptor beta 2, surface a [K04142]
  adrb3a (127517546): adrenoceptor beta 3a [K04143]
  adrb3b (127521280): adrenoceptor beta 3b isoform X1 [K04143]
  drd2b (127513277): dopamine receptor D2b [K04145]
  drd3 (127506501): dopamine receptor D3 [K04146]
  hrh1 (127522953): histamine receptor H1 [K04149]
  htr1d (127498674): 5-hydroxytryptamine receptor 1D [K04153]
  htr1ab (127503690): 5-hydroxytryptamine (serotonin) receptor 1A b [K04153]
  htr1aa (127518094): 5-hydroxytryptamine (serotonin) receptor 1A a [K04153]
  htr2ab (127514370): 5-hydroxytryptamine receptor 2A [K04157]
  htr2cl1 (127516271): 5-hydroxytryptamine (serotonin) receptor 2C, G protein-coupled-like 1 isoform X1 [K04157]
  htr2b (127521974): 5-hydroxytryptamine receptor 2B [K04157]
  htr4 (127494314): 5-hydroxytryptamine receptor 4 [K04160]
  si:dkey-247m21.3 (127503695): 5-hydroxytryptamine receptor 4 [K04160]
  127511183: 5-hydroxytryptamine receptor 4 [K04160]
  htr5aa (127498570): 5-hydroxytryptamine (serotonin) receptor 5A, genome duplicate a [K04161]
  htr6 (127504636): 5-hydroxytryptamine receptor 6 [K04162]
  htr7a (127499104): 5-hydroxytryptamine receptor 7 [K04163]
  agtr1b (127505715): type-1 angiotensin II receptor A [K04166]
  agtr1a (127523775): type-1 angiotensin II receptor [K04166]
  agtr2 (127512342): angiotensin II receptor type 2 [K04167]
  nmbr (127502919): neuromedin B receptor [K04168]
  grpr (127523002): gastrin-releasing peptide receptor [K04169]
  cckar (127516394): cholecystokinin receptor type A [K04194]
  ednrab (127504545): endothelin receptor type Ab [K04197]
  ednraa (127520746): endothelin receptor type Aa isoform X1 [K04197]
  mc1r (127500333): melanocortin 1 receptor [K04199]
  mc2r (127497886): melanocortin 2 receptor [K04200]
  mc3r (127517354): melanocortin 3 receptor [K04201]
  mc4r (127505716): melanocortin 4 receptor [K04202]
  npy4r (127499174): neuropeptide Y receptor type 4 [K04206]
  gpr83 (127513627): G protein-coupled receptor 83 [K04210]
  ntsr1 (127504904): neurotensin receptor 1 [K04211]
  oprk1 (127505302): kappa-type opioid receptor [K04214]
  oprm1 (127524465): mu-type opioid receptor [K04215]
  127505488: LOW QUALITY PROTEIN: delta-type opioid receptor [K04216]
  127523500: somatostatin receptor type 2 [K04218]
  sstr3a (127509787): somatostatin receptor 3 [K04219]
  sst3b (127513832): somatostatin receptor 3 [K04219]
  tacr1a (127512052): tachykinin receptor 1a isoform X1 [K04222]
  tacr2 (127524900): tachykinin receptor 2 [K04223]
  127504530: neuromedin-K receptor isoform X1 [K04224]
  avpr1aa (127507705): arginine vasopressin receptor 1Aa [K04226]
  avpr1ab (127511496): arginine vasopressin receptor 1Ab [K04226]
  avpr2aa (127505381): vasopressin V2 receptor [K04228]
  oxtra (127514873): oxytocin receptor [K04229]
  galr1a (127501150): galanin receptor type 1 [K04230]
  127503748: proteinase-activated receptor 3 [K04235]
  si:ch211-132p1.2 (127494423): coagulation factor II (thrombin) receptor-like 3 [K04236]
  hcrtr2 (127524871): hypocretin (orexin) receptor 2 [K04239]
  uts2r5 (127509227): urotensin-2 receptor [K04241]
  fshr (127524133): follicle stimulating hormone receptor [K04247]
  lhcgr (127524794): lutropin-choriogonadotropic hormone receptor [K04248]
  tshr (127502727): thyrotropin receptor [K04249]
  ptger1c (127508323): prostaglandin E receptor 1c (subtype EP1) [K04258]
  ptger3 (127514793): prostaglandin E receptor 3 [K04260]
  127499985: prostaglandin E2 receptor EP4 subtype-like [K04261]
  ptger4a (127517383): prostaglandin E receptor 4 (subtype EP4) a [K04261]
  ptgfr (127522212): prostaglandin F receptor [K04262]
  ptgir (127495978): prostacyclin receptor [K04263]
  tbxa2r (127521387): thromboxane A2 receptor [K04264]
  127514476: adenosine receptor A1 isoform X1 [K04265]
  adora1b (127518012): adenosine receptor A1b [K04265]
  127503406: adenosine receptor A2b-like [K04266]
  adora2aa (127517288): adenosine A2a receptor a [K04266]
  127525211: adenosine receptor A2b-like [K04266]
  adora2b (127512677): adenosine receptor A2b [K04267]
  127498035: adenosine receptor A3 [K04268]
  127499991: P2Y purinoceptor 2-like [K04269]
  p2ry1 (127500165): P2Y purinoceptor 1 [K04270]
  si:dkey-78k11.9 (127504857): P2Y purinoceptor 1 [K04270]
  p2ry4 (127494846): P2Y purinoceptor 4 [K04271]
  127500069: P2Y purinoceptor 6 [K04272]
  si:dkey-3k24.8 (127516013): lysophosphatidic acid receptor 6 [K04273]
  p2ry10 (127494400): P2Y purinoceptor 10 [K04274]
  lpar4 (127494430): lysophosphatidic acid receptor 4 [K04275]
  cnr1 (127502577): cannabinoid receptor 1 [K04277]
  cnr2 (127497080): cannabinoid receptor 2 [K04278]
  127498677: platelet-activating factor receptor-like [K04279]
  127498683: platelet-activating factor receptor-like [K04279]
  127498684: platelet-activating factor receptor-like [K04279]
  gnrhr3 (127497809): gonadotropin-releasing hormone receptor [K04280]
  gnrhr4 (127499336): gonadotropin-releasing hormone receptor [K04280]
  gnrhr1 (127501656): gonadotropin-releasing hormone receptor [K04280]
  gnrhr2 (127516773): gonadotropin-releasing hormone receptor [K04280]
  trhr2 (127499794): thyrotropin releasing hormone receptor 2 [K04282]
  127517461: thyrotropin-releasing hormone receptor-like [K04282]
  127517462: thyrotropin-releasing hormone receptor [K04282]
  mtnr1ab (127494784): melatonin receptor type 1A-A isoform X1 [K04285]
  mtnr1aa (127520804): melatonin receptor type 1A-A [K04285]
  s1pr1 (127521464): sphingosine 1-phosphate receptor 1 [K04288]
  lpar1 (127521251): lysophosphatidic acid receptor 1 [K04289]
  lpar2a (127508326): lysophosphatidic acid receptor 2 [K04291]
  lpar2b (127518172): lysophosphatidic acid receptor 2 [K04291]
  s1pr2 (127509505): sphingosine 1-phosphate receptor 2 [K04292]
  s1pr4 (127520464): sphingosine 1-phosphate receptor 4 [K04293]
  lpar3 (127520405): lysophosphatidic acid receptor 3 [K04294]
  si:dkey-148a17.6 (127515996): leukotriene B4 receptor 1 [K04296]
  si:dkey-148a17.5 (127515997): leukotriene B4 receptor 1 [K04296]
  ltb4r (127516438): leukotriene B4 receptor 1 [K04296]
  127499646: leukotriene B4 receptor 1-like [K04297]
  ltb4r2b (127499653): leukotriene B4 receptor 2b isoform X1 [K04297]
  rxfp1 (127525670): relaxin family peptide receptor 1 [K04306]
  rxfp2a (127521621): relaxin receptor 2a isoform X1 [K04307]
  si:dkey-202l22.3 (127496254): prolactin releasing hormone receptor [K04314]
  prlh2r (127498562): prolactin releasing hormone receptor [K04314]
  prlhr2a (127517549): prolactin releasing hormone receptor [K04314]
  prlhr2b (127521282): prolactin releasing hormone receptor [K04314]
  calcr (127500747): calcitonin receptor [K04576]
  calcrl2 (127505248): calcitonin gene-related peptide type 1 receptor [K04577]
  calcrlb (127514255): calcitonin gene-related peptide type 1 receptor [K04577]
  calcrla (127519267): calcitonin gene-related peptide type 1 receptor [K04577]
  crhr1 (127509594): corticotropin releasing hormone receptor 1 [K04578]
  crhr2 (127524925): corticotropin releasing hormone receptor 2 [K04579]
  gipr (127495327): gastric inhibitory polypeptide receptor [K04580]
  127523978: glucagon-like peptide 2 receptor [K04582]
  gcgrb (127513318): glucagon receptor [K04583]
  ghrhrl (127504702): growth hormone releasing hormone receptor [K04584]
  pth1r (127524921): parathyroid hormone/parathyroid hormone-related peptide receptor [K04585]
  pth2rb (127521865): parathyroid hormone 2 receptor [K04586]
  127519175: secretin receptor [K04588]
  grm1b (127498452): metabotropic glutamate receptor 1b isoform X1 [K04603]
  grm1a (127502626): metabotropic glutamate receptor 1 isoform X1 [K04603]
  grm3 (127500063): metabotropic glutamate receptor 3 [K04606]
  grm4 (127513963): metabotropic glutamate receptor 4 [K04607]
  grm6a (127518052): glutamate receptor, metabotropic 6a isoform X1 [K04608]
  grm6b (127522235): glutamate receptor, metabotropic 6b [K04608]
  grm7 (127520505): metabotropic glutamate receptor 7 isoform X1 [K04609]
  grm8b (127507610): glutamate receptor, metabotropic 8b isoform X1 [K04610]
  grm8a (127511514): glutamate receptor, metabotropic 8a isoform X1 [K04610]
  gpr156 (127519320): gamma-aminobutyric acid type B receptor-like [K04617]
  chrna1 (127514361): nicotinic acetylcholine receptor alpha-1 [K04803]
  chrna3 (127500229): nicotinic acetylcholine receptor alpha-3 [K04805]
  chrna4b (127522990): nicotinic acetylcholine receptor alpha-4 [K04806]
  chrna5 (127499900): nicotinic acetylcholine receptor alpha-5 [K04807]
  chrna6 (127518543): nicotinic acetylcholine receptor alpha-6 [K04808]
  chrnb4 (127500227): nicotinic acetylcholine receptor beta-4 [K04815]
  chrnd (127505963): nicotinic acetylcholine receptor delta [K04816]
  chrne (127512355): nicotinic acetylcholine receptor epsilon [K04817]
  chrng (127501153): nicotinic acetylcholine receptor gamma [K04818]
  127502526: trace amine-associated receptor 13c-like [K05051]
  lepr (127513982): leptin receptor isoform X1 [K05062]
  127516116: growth hormone receptor-like [K05080]
  127494528: gamma-aminobutyric acid receptor subunit alpha-2 isoform X1 [K05175]
  127503994: gamma-aminobutyric acid receptor subunit beta-2 isoform X1 [K05181]
  gabrb1 (127524552): gamma-aminobutyric acid receptor subunit beta-1 isoform X1 [K05181]
  gabrd (127517974): gamma-aminobutyric acid receptor subunit delta [K05184]
  gabrb4 (127504099): gamma-aminobutyric acid receptor subunit theta [K05192]
  glra1 (127494636): glycine receptor alpha-1 [K05193]
  glra2 (127518899): glycine receptor alpha-2 [K05194]
  glra3 (127518424): glycine receptor alpha-3 [K05195]
  gria2a (127516231): glutamate receptor 2a isoform X1 [K05198]
  grik3 (127497542): glutamate receptor, ionotropic kainate 3 [K05203]
  grik4 (127494917): glutamate receptor, ionotropic kainate 4 [K05204]
  grid2 (127516978): glutamate receptor delta-2 subunit [K05207]
  127504058: glutamate receptor ionotropic, NMDA 1-like isoform X1 [K05208]
  127525310: glutamate receptor ionotropic, NMDA 1-like isoform X1 [K05208]
  grin2ca (127507515): glutamate receptor, ionotropic, N-methyl D-aspartate 2Ca [K05211]
  grin2da (127501508): glutamate receptor ionotropic, NMDA 2D [K05212]
  grin3a (127521084): glutamate receptor ionotropic, NMDA 3A [K05213]
  p2rx2 (127513263): P2X purinoceptor 2 [K05216]
  p2rx3b (127517320): P2X purinoceptor 3b [K05217]
  p2rx7 (127517398): P2X purinoceptor 7 [K05220]
  trpv1 (127512309): transient receptor potential cation channel subfamily V member 1 [K05222]
  apln (127494305): apelin [K05225]
  ccka (127497232): cholecystokinin a [K05226]
  cckb (127501379): cholecystokinin [K05226]
  127522973: endothelin-3 [K05227]
  pomca (127498817): proopiomelanocortin a isoform X1 [K05228]
  pomcb (127502327): proopiomelanocortin b [K05228]
  pmch (127510984): pro-MCH [K05229]
  npy (127501061): pro-neuropeptide Y [K05232]
  pyya (127508572): peptide YY-A [K05233]
  nts (127500270): neurotensin/neuromedin N [K05235]
  sst1.1 (127495447): somatostatin 1, tandem duplicate 1 [K05237]
  sst1.2 (127495519): somatostatin 1.2 [K05237]
  tac1 (127500608): protachykinin-1 [K05239]
  tac3a (127505118): tachykinin-3a [K05240]
  avp (127518152): vasopressin-neurophysin 2-copeptin [K05242]
  oxt (127512621): oxytocin-neurophysin 1 [K05243]
  127517392: isotocin-neurophysin IT 1-like [K05243]
  gal (127507510): galanin peptides [K05244]
  gall (127523977): galanin peptides-like [K05244]
  npffl (127522609): pro-FMRFamide-related neuropeptide FF like [K05247]
  uts2a (127504974): urotensin 2, alpha [K05248]
  uts2b (127522399): prepro-urotensin II-beta [K05248]
  nmu (127502939): neuromedin-U isoform X1 [K05249]
  127504970: thyrotropin subunit beta [K05251]
  tshba (127514057): thyroid stimulating hormone subunit beta a [K05251]
  gnrh3 (127498435): gonadotropin-releasing hormone 3 [K05252]
  gnrh2 (127503296): progonadoliberin-2 [K05252]
  trh (127516974): pro-thyrotropin-releasing hormone [K05253]
  ghrl (127514042): ghrelin/obestatin prepropeptide [K05254]
  crhb (127506289): corticotropin releasing hormone b [K05256]
  127523644: uncharacterized protein LOC127523644 [K05258]
  gcgb (127518733): glucagon b [K05259]
  ghrh (127522033): somatoliberin [K05260]
  pth1b (127515513): parathyroid hormone 1b [K05261]
  adcyap1a (127515867): adenylate cyclase activating polypeptide 1a [K05262]
  adcyap1b (127525628): adenylate cyclase activating polypeptide 1b isoform X1 [K05262]
  vip (127524822): VIP peptides [K05264]
  mlnr (127496196): motilin receptor [K05266]
  npb (127520823): neuropeptide B [K05267]
  prlh2 (127506350): prolactin releasing hormone 2 [K05269]
  prlh (127518607): prolactin-releasing peptide [K05269]
  lepa (127500028): leptin a [K05424]
  lepb (127511489): leptin b [K05424]
  smtla (127499705): somatolactin alpha [K05438]
  gh1 (127509069): somatotropin [K05438]
  thraa (127509103): thyroid hormone receptor alpha-A isoform X1 [K05547]
  thrab (127523842): thyroid hormone receptor alpha [K05547]
  tspo (127514038): translocator protein [K05770]
  nr3c1 (127494172): glucocorticoid receptor [K05771]
  127504097: glucocorticoid receptor-like isoform X1 [K05771]
  127510773: calcitonin gene-related peptide 1 [K08039]
  thrb (127501086): thyroid hormone receptor beta isoform X1 [K08362]
  kiss1ra (127525658): KISS1 receptor a [K08374]
  p2ry8 (127519432): P2Y purinoceptor 8 [K08386]
  p2ry11 (127510230): P2Y purinoceptor 11 [K08387]
  p2ry13 (127495992): P2Y purinoceptor 13 [K08388]
  rxfp3.3a3 (127499866): relaxin-3 receptor 1 [K08397]
  rxfp3.3a1 (127516754): relaxin-3 receptor 1 [K08397]
  lhb (127524580): lutropin subunit beta [K08521]
  cga (127498603): glycoprotein hormones alpha chain [K08522]
  agt (127525489): angiotensinogen [K09821]
  127506982: calcitonin gene-related peptide-like isoform X1 [K12332]
  calca (127515289): calcitonin/calcitonin-related polypeptide, alpha [K12332]
  adma (127516428): adrenomedullin a [K12333]
  pdyn (127504730): proenkephalin-B [K15840]
  edn1 (127501632): LOW QUALITY PROTEIN: endothelin-1 [K16366]
  edn2 (127501051): endothelin-2 [K16367]
  pgrmc2 (127498958): membrane-associated progesterone receptor component 2 [K17278]
  pgrmc1 (127503604): membrane-associated progesterone receptor component 1 [K17278]
  penka (127505395): proenkephalin a [K18832]
  penkb (127516764): proenkephalin b [K18832]
  rln1 (127504012): prorelaxin H1 [K22000]
  rln3a (127507561): LOW QUALITY PROTEIN: relaxin-3a [K22000]
  rln3b (127515494): LOW QUALITY PROTEIN: relaxin-3b [K22000]
  ucn1 (127502062): urotensin 1 [K23142]
  pth2 (127499054): tuberoinfundibular peptide of 39 residues [K23143]
  uts2d (127521490): urotensin 2 domain containing [K24267]
  adm2a (127510513): protein ADM2a [K25343]
  apela (127516437): apelin receptor early endogenous ligand [K25355]
  lypd6 (127519087): Ly-6/uPAR domain-containing protein 6 [K25367]
  lypd6b (127519086): Ly-6/uPAR domain-containing protein 6B [K25368]
  gpha2 (127516112): glycoprotein hormone alpha-2 [K25483]
  gphb5 (127525585): glycoprotein hormone beta-5 [K25484]
  nms (127519119): neuromedin-S isoform X1 [K25690]
  npvf (127501238): pro-FMRFamide-related neuropeptide VF [K25692]
  qrfp (127501098): uncharacterized protein LOC127501098 [K25693]
  spx (127511330): spexin prohormone 1 isoform X1 [K25694]
  vgf (127516620): neurosecretory protein VGF [K25695]
  si:dkey-175g6.2 (127521873): GRB10-interacting GYF protein 2 [K25695]
  pnoca (127499092): prepronociceptin isoform X1 [K25696]
  pnocb (127502384): prepronociceptin b [K25696]
  paqr9 (127516697): membrane progestin receptor epsilon [K26170]
  ogfrl1 (127525210): opioid growth factor receptor-like protein 1 isoform X1 [K27951]
